Phosphonate and phosphinate metabolism - Azospirillum thiophilum
KEGG pathway ati00440
Organism: Azospirillum thiophilum (Prokaryotes > Bacteria > Alphaproteobacteria > Azospirillum)
Genes are placed on KEGG's reference pathway by orthology. The organism may not use every step.
Class: Metabolism > Metabolism of other amino acids

Reactions:
Phosphonoacetaldehyde => Acetaldehyde. Phosphonoacetaldehyde + H2O <=> Acetaldehyde + Orthophosphate (R00747, EC 3.11.1.1). Catalysed by phosphonoacetaldehyde hydrolase: AL072_19340.
alpha-D-Ribose 1,2-cyclic phosphate 5-phosphate => D-Ribose 1,5-bisphosphate. alpha-D-Ribose 1,2-cyclic phosphate 5-phosphate + H2O <=> D-Ribose 1,5-bisphosphate (R10205, EC 3.1.4.55). Catalysed by phosphoribosyl 1,2-cyclic phosphate phosphodiesterase: AL072_10645.
2-Aminoethylphosphonate => Phosphonoacetaldehyde. 2-Aminoethylphosphonate + Pyruvate <=> Phosphonoacetaldehyde + L-Alanine (R04152, EC 2.6.1.37). Catalysed by 2-aminoethylphosphonate-pyruvate transaminase: AL072_19335.
N-Monomethyl-2-aminoethylphosphonate => Phosphonoacetaldehyde. N-Monomethyl-2-aminoethylphosphonate + Acceptor + H2O <=> Phosphonoacetaldehyde + Methylamine + Reduced acceptor (R13438, EC 1.5.99.16). Catalysed by 2-(methylaminoethyl)phosphonate dehydrogenase (acceptor): AL072_19345.
(1R)-(2-Amino-1-hydroxyethyl)phosphonate => Phosphonoacetaldehyde. (1R)-(2-Amino-1-hydroxyethyl)phosphonate <=> Phosphonoacetaldehyde + Ammonia (R13195, EC 4.3.1.33). Catalysed by (R)-1-hydroxy-2-aminoethylphosphonate ammonia-lyase: AL072_19350.
